L-methionine biosynthesis via salvage pathway in Zostera marina

Class: Amino-acid biosynthesis. Proteins placed by automatic annotation (unreviewed entries).

Sub-pathway: L-methionine from S-methyl-5-thio-alpha-D-ribose 1-phosphate
Step 1 of 6: S-methyl-5-thioribose-1-phosphate isomerase (EC 5.3.1.23). Genes: ZOSMA_176G00160 (A0A0K9PU23)
  5-(methylsulfanyl)-alpha-D-ribose 1-phosphate = 5-(methylsulfanyl)-D-ribulose 1-phosphate [RHEA:19989]
Step 3 of 6: acireductone synthase (EC 3.1.3.77); methylthioribulose 1-phosphate dehydratase (EC 4.2.1.109). Genes: ZOSMA_148G00040 (A0A0K9PWP6)
  5-methylsulfanyl-2,3-dioxopentyl phosphate + H2O = 1,2-dihydroxy-5-(methylsulfanyl)pent-1-en-3-one + phosphate [RHEA:21700]
  5-(methylsulfanyl)-D-ribulose 1-phosphate = 5-methylsulfanyl-2,3-dioxopentyl phosphate + H2O [RHEA:15549]
Step 5 of 6: acireductone dioxygenase (Ni(2+)-requiring) (EC 1.13.11.53); acireductone dioxygenase (Fe(2+)-requiring) (EC 1.13.11.54). Genes: ZOSMA_95G00020 (A0A0K9NI20)
  1,2-dihydroxy-5-(methylsulfanyl)pent-1-en-3-one + O2 = 3-(methylsulfanyl)propanoate + CO + formate + 2 H(+) [RHEA:14161]
  1,2-dihydroxy-5-(methylsulfanyl)pent-1-en-3-one + O2 = 4-methylsulfanyl-2-oxobutanoate + formate + 2 H(+) [RHEA:24504]
